Leucine biosynthesis

Organism: Vitis vinifera
Source: Plant Reactome R-VVN-1119540; GO: L-leucine biosynthetic process (GO:0009098)

Inferred computationally, by protein orthology, from the curated rice pathway; names of forms and residue numbers follow that pathway's proteins.

Part of: Amino acid biosynthesis

Steps, following the curated links (steps without a link are placed after those that make their inputs):

Step 1: 2-isopropylmalate synthase
KIV + Ac-CoA + H2O -> 2-isopropylmalate + CoA-SH
Takes place in: cytosol
Catalysed by: Vitvi05g01408, 2-isopropylmalate synthase activity (EC 2.3.3.13)
Where:
  KIV = 3-methyl-2-oxobutanoate
  Ac-CoA = acetyl-CoA(4-)
  2-isopropylmalate = (2S)-2-isopropylmalate(2-)
  CoA-SH = coenzyme A(4-)
Follows, from another pathway: dihydroxy-acid dehydratase (in Valine biosynthesis)
Next: step 2

Step 2: 3-isopropylmalate dehydratase
2-isopropylmalate -> 3-isopropylmalate
Takes place in: cytosol
Catalysed by: 3-isopropylmalate dehydratase, 3-isopropylmalate dehydratase activity (EC 4.2.1.33)
Where:
  3-isopropylmalate = (2R,3S)-3-isopropylmalate(2-)
  3-isopropylmalate dehydratase = any of Vitvi04g01535, Homologues of 3-isopropylmalate dehydratase large subunit 2 (LOC_OS02G03260.1), Vitvi02g01713
  Homologues of 3-isopropylmalate dehydratase large subunit 2 (LOC_OS02G03260.1) = any of Vitvi05g00839, Vitvi08g00142
Next: step 3

Step 3: 3-isopropylmalate dehydrogenase
3-isopropylmalate + NAD+ -> 2-isopropyl-3-oxosuccinate + NADH + H+
Takes place in: cytosol
Catalysed by: 3-isopropylmalate dehydrogenase [mitochondrial matrix], 3-isopropylmalate dehydrogenase activity (EC 1.1.1.85)
Where:
  2-isopropyl-3-oxosuccinate = (2S)-2-isopropyl-3-oxosuccinate(2-)
  3-isopropylmalate dehydrogenase = any of Homologues of IDH (NAD) r2 (LOC_OS04G40310.1, Vitvi08g01021
  Homologues of IDH (NAD) r2 (LOC_OS04G40310.1 = any of Vitvi03g00197, Vitvi04g01557

Step 4: Branched-chain amino acid aminotransferase
KIC + L-Glu -> L-Leu + 2OG
Takes place in: cytosol
Catalysed by: Vitvi07g04666, branched-chain-amino-acid:2-oxoglutarate transaminase activity (EC 2.6.1.42)
Where:
  KIC = 4-methyl-2-oxopentanoate
  L-Glu = L-glutamate(1-)
  L-Leu = L-leucine zwitterion
  2OG = 2-oxoglutarate(2-)

Genes (9): Vitvi02g01713, Vitvi03g00197, Vitvi04g01535, Vitvi04g01557, Vitvi05g00839, Vitvi05g01408, Vitvi07g04666, Vitvi08g00142, Vitvi08g01021